MapMan bin: Cell wall organisation > pectin > rhamnogalacturonan I > modification and degradation > alpha-L-arabinofuranosidase activities > bifunctional alpha-L-arabinofuranosidase and beta-D-xylosidase (ASD)
Species: Glycine max
Database: MapMan bin assignment (PLAZA 5.0)
Identifier: 21.3.2.2.4.1
Parent bin: Cell wall organisation > pectin > rhamnogalacturonan I > modification and degradation > alpha-L-arabinofuranosidase activities

Genes assigned to this bin (7):
LOC100812703, LOC100787207, LOC100780771, LOC100802745, LOC100806458, LOC100787734, LOC100812156
